Pathway: Nitrogen metabolism - Lysinibacillus sphaericus
KEGG pathway lsp00910
Organism: Lysinibacillus sphaericus (Prokaryotes > Bacteria > Bacilli > Lysinibacillus)
The steps and any description are KEGG's general ones. This genome's genes are matched to them by orthology.
Class: Metabolism > Energy metabolism

The biological process of the nitrogen cycle is a complex interplay among different microorganisms catalyzing different reactions, where nitrogen is found in various oxidation states ranging from +5 in nitrate to -3 in ammonia. The core nitrogen cycle involves four reduction pathways and two oxidation pathways. Nitrogen fixation is the process of reducing atmospheric molecular nitrogen to ammonia, a biologically useful reduced form incorporated into amino acids and other vital compounds. The ability of fixing atmospheric nitrogen by the nitrogenase enzyme complex is present in restricted prokaryotes (diazotrophs). The other reduction pathways are assimilatory nitrate reduction and dissimilatory nitrate reduction both for conversion to ammonia, and denitrification. Denitrification is a respiration in which nitrate or nitrite is reduced as a terminal electron acceptor under low oxygen or anoxic conditions, producing gaseous nitrogen compounds (N2, NO and N2O) to the atmosphere. The two oxidation pathways are nitrification and anaerobic ammonium oxidation (anammox). Nitrification is the oxidation of ammonia (NH3) with oxygen into nitrite followed by the oxidation of nitrite into nitrate. The first step is performed by ammonia-oxidizing microorganisms (e.g., Nitrosomonas and Nitrosococcus) and the second step by nitrite-oxidizing microorganisms (e.g., Nitrobacter). Anammox is a biochemical process of oxidizing ammonium (NH4+) into dinitrogen gas (N2) using nitrite as an electron acceptor. It occurs in the anammoxosome, a membrane bound compartment inside the cytoplasm, of anammox bacteria (e.g., Planctomycetes).

Reactions
* Carbamoyl phosphate => Carbamate. ATP + Carbamate <=> ADP + Carbamoyl phosphate (R01395, EC 2.7.2.2). Catalysed by carbamate kinase: Bsph_2904.
* Ammonia => L-Glutamine. ATP + L-Glutamate + Ammonia <=> ADP + Orthophosphate + L-Glutamine (R00253, EC 6.3.1.2). Catalysed by glutamine synthetase: Bsph_1732.
* L-Glutamate <=> Ammonia. L-Glutamate + NAD+ + H2O <=> 2-Oxoglutarate + Ammonia + NADH + H+ (R00243, EC 1.4.1.2). Catalysed by glutamate dehydrogenase: Bsph_0624.
* L-Glutamate <=> Ammonia. L-Glutamate + NADP+ + H2O <=> 2-Oxoglutarate + Ammonia + NADPH + H+ (R00248, EC 1.4.1.4). Catalysed by glutamate dehydrogenase (NADP+): Bsph_2152.
* CO2 => HCO3-. HCO3- + H+ <=> CO2 + H2O (R10092, EC 4.2.1.1). Catalysed by carbonic anhydrase: ytiB (Bsph_0290); carbonic anhydrase: Bsph_4250.
* 2-Nitropropane => Nitrite. Ethylnitronate + Oxygen + Reduced FMN <=> Acetaldehyde + Nitrite + FMN + H2O (R00025, EC 1.13.12.16). Catalysed by nitronate monooxygenase: Bsph_3543.
